# Protein translocation > chloroplast > thylakoid membrane Sec1 translocation system > component SecY1

Organism: Triticum dicoccoides
Source: MapMan bin assignment (PLAZA 5.0)

Genes assigned to this bin (2):
- LOC119301064 (preprotein translocase subunit SECY, chloroplastic-like)
- LOC119308589 (preprotein translocase subunit SECY, chloroplastic-like)

Identifier: 23.1.5.2
Parent bin: Protein translocation > chloroplast > thylakoid membrane Sec1 translocation system
